(R)-pantothenate biosynthesis in Agromyces protaetiae

Class: Cofactor biosynthesis. Proteins placed by automatic annotation (unreviewed entries).

Sub-pathway: (R)-pantoate from 3-methyl-2-oxobutanoate
Step 1 of 2: 3-methyl-2-oxobutanoate hydroxymethyltransferase (EC 2.1.2.11). Genes: panB (ET445_12820, A0A4P6FCQ8)
  (6R)-5,10-methylene-5,6,7,8-tetrahydrofolate + 3-methyl-2-oxobutanoate + H2O = 2-dehydropantoate + (6S)-5,6,7,8-tetrahydrofolate [RHEA:11824]
Step 2 of 2: 2-dehydropantoate 2-reductase (EC 1.1.1.169). Genes: ET445_14825 (A0A4P6FDX4)
  (R)-pantoate + NADP(+) = 2-dehydropantoate + NADPH + H(+) [RHEA:16233]

Sub-pathway: beta-alanine from L-aspartate
Step 1 of 1: aspartate 1-decarboxylase (EC 4.1.1.11). Genes: panD (ET445_06110, A0A4P6FFF5)
  L-aspartate + H(+) = beta-alanine + CO2 [RHEA:19497]

Sub-pathway: (R)-pantothenate from (R)-pantoate and beta-alanine
Step 1 of 1: pantoate--beta-alanine ligase (AMP-forming) (EC 6.3.2.1). Genes: panC (ET445_06730, A0A4P6FRC8)
  (R)-pantoate + beta-alanine + ATP = (R)-pantothenate + AMP + diphosphate + H(+) [RHEA:10912]
